L-alanine degradation via transaminase pathway in Colletotrichum salicis

Class: Amino-acid degradation. Proteins placed by automatic annotation (unreviewed entries).

Other members. Genes: CSAL01_01513 (A0A135V4Y3)
